Organism: Mariniblastus fucicola. Proteins placed by automatic annotation (unreviewed entries).

Sub-pathway: L-leucine from 3-methyl-2-oxobutanoate
Step 1 of 4: 2-isopropylmalate synthase (EC 2.3.3.13). Genes: leuA (MFFC18_27450, A0A5B9P975)
  3-methyl-2-oxobutanoate + acetyl-CoA + H2O = (2S)-2-isopropylmalate + CoA + H(+) [RHEA:21524]
Step 2 of 4: 3-isopropylmalate dehydratase (EC 4.2.1.33). Genes: leuC (MFFC18_10870, A0A5B9P8J5), leuD1 (MFFC18_11060, A0A5B9PDZ4)
  (2R,3S)-3-isopropylmalate = (2S)-2-isopropylmalate [RHEA:32287]
Step 3 of 4: 3-isopropylmalate dehydrogenase (EC 1.1.1.85). Genes: leuB_1 (MFFC18_36560, A0A5B9PBW2), leuB_2 (MFFC18_42710, A0A5B9PI49)
  (2R,3S)-3-isopropylmalate + NAD(+) = 4-methyl-2-oxopentanoate + CO2 + NADH [RHEA:32271]
Step 4 of 4: branched-chain-amino-acid transaminase (EC 2.6.1.42). Genes: ilvE (MFFC18_40580, A0A5B9PHK1)
  L-isoleucine + 2-oxoglutarate = (S)-3-methyl-2-oxopentanoate + L-glutamate [RHEA:24801]
  L-leucine + 2-oxoglutarate = 4-methyl-2-oxopentanoate + L-glutamate [RHEA:18321]
  L-valine + 2-oxoglutarate = 3-methyl-2-oxobutanoate + L-glutamate [RHEA:24813]

Pathway: L-leucine biosynthesis (amino-acid biosynthesis) in Mariniblastus fucicola.
